Organism: Zea mays
Source: MapMan bin assignment (PLAZA 5.0)

Component SWIB (3):
- LOC100275998 (uncharacterized LOC100275998)
- LOC100283921 (uncharacterized LOC100283921)
- LOC100284437 (uncharacterized LOC100284437)

MapMan bin: Chromatin organisation > organelle machinery > SWI-B chromatin-remodeling complexes
Identifier: 12.6.1
Parent bin: Chromatin organisation > organelle machinery
Child terms with annotated genes: Chromatin organisation > organelle machinery > SWI-B chromatin-remodeling complexes > component SWIB (3)
